A KEGG organism pathway
Organism: Candidatus Phytoplasma sacchari (Prokaryotes > Bacteria > Mycoplasmatota > Phytoplasma)
Projected from a reference pathway through KEGG orthologs, so not all of it need apply to this organism.
Only part of this genome's gene assignments is listed here.

Reaction sequence 1 (genes listed for only part of it):
1. UDP => dUDP. dUDP + Thioredoxin disulfide + H2O <=> Thioredoxin + UDP (R02018, EC 1.17.4.1). Catalysed by ribonucleoside-diphosphate reductase alpha chain: nrdE (O7R10_00305); ribonucleoside-diphosphate reductase beta chain: nrdF (O7R10_00580).
2. dUDP <=> dUTP. Reaction R02331.
3. dUTP => dUMP. dUTP + H2O <=> dUMP + Diphosphate (R02100, EC 3.6.1.23). Catalysed by dUTP diphosphatase: dut (O7R10_00130).
4. dUMP => dTMP. Reaction R02101 or R06613.
5. dTMP => dTDP. ATP + dTMP <=> ADP + dTDP (R02094, EC 2.7.4.9). Catalysed by dTMP kinase: tmk (O7R10_01310), tmk (O7R10_01790).
6. dTDP <=> dTTP. Reaction R02093.

Further reactions:
* UMP <=> UDP. ATP + UMP <=> ADP + UDP (R00158, EC 2.7.4.22). Catalysed by uridylate kinase: pyrH (O7R10_00115).
* dUMP => dUDP. ATP + dUMP <=> ADP + dUDP (R02098, EC 2.7.4.9). Catalysed by dTMP kinase: tmk.
* Deoxyuridine => dUMP. ATP + Deoxyuridine <=> ADP + dUMP (R02099, EC 2.7.1.21). Catalysed by thymidine kinase: O7R10_00250.
* Thymidine => dTMP. ATP + Thymidine <=> ADP + dTMP (R01567, EC 2.7.1.21). Catalysed by thymidine kinase: O7R10_00250.
* CDP => dCDP. dCDP + Thioredoxin disulfide + H2O <=> Thioredoxin + CDP (R02024, EC 1.17.4.1). Catalysed by ribonucleoside-diphosphate reductase alpha chain: nrdE; ribonucleoside-diphosphate reductase beta chain: nrdF.

This pathway is Pyrimidine metabolism - Candidatus Phytoplasma sacchari.
KEGG pathway psah00240
Class: Metabolism > Nucleotide metabolism
